GDP-L-fucose biosynthesis via de novo pathway in Cyprinus carpio carpio

Class: Nucleotide-sugar biosynthesis. Proteins placed by automatic annotation (unreviewed entries).

Sub-pathway: GDP-L-fucose from GDP-alpha-D-mannose
Step 1 of 2: GDP-mannose 4,6-dehydratase (EC 4.2.1.47). Genes: ENSCCRG00000007580.2 (A0A8C1A6N6)
  GDP-alpha-D-mannose = GDP-4-dehydro-alpha-D-rhamnose + H2O [RHEA:23820]

Not placed at a step:
Other members. Genes: GFUS (A0A8C0YMU6)
